Glycerolipid metabolism - Rhizobium tropici
KEGG pathway rtr00561
Organism: Rhizobium tropici (Prokaryotes > Bacteria > Alphaproteobacteria > Rhizobium)
Derived from the reference map by orthology, which does not show that the pathway is active here.
Class: Metabolism > Lipid metabolism

Reactions:
* 1-Acyl-sn-glycerol 3-phosphate => Phosphatidate. Phosphatidate + CoA <=> 1-Acyl-sn-glycerol 3-phosphate + Acyl-CoA (R02241, EC 2.3.1.51). Catalysed by 1-acyl-sn-glycerol-3-phosphate acyltransferase: plsC (RTCIAT899_CH16410).
* UDP-glucose => UDP-6-sulfoquinovose. UDP-glucose + Sulfite <=> UDP-6-sulfoquinovose + H2O (R05775, EC 3.13.1.1). Catalysed by UDP-sulfoquinovose synthase: RTCIAT899_CH14630.
* Glycerol => sn-Glycerol 3-phosphate. ATP + Glycerol <=> ADP + sn-Glycerol 3-phosphate (R00847, EC 2.7.1.30). Catalysed by glycerol kinase: glpK (RTCIAT899_CH13185), RTCIAT899_PC06430.
* Acyl phosphate + sn-Glycerol 3-phosphate => 1-Acyl-sn-glycerol 3-phosphate. Acyl phosphate + sn-Glycerol 3-phosphate <=> 1-Acyl-sn-glycerol 3-phosphate + Orthophosphate (R12241, EC 2.3.1.275). Catalysed by acyl phosphate:glycerol-3-phosphate acyltransferase: plsY (RTCIAT899_CH07110).
* 1,2-Diacyl-sn-glycerol => Phosphatidate. ATP + 1,2-Diacyl-sn-glycerol <=> ADP + Phosphatidate (R02240, EC 2.7.1.107). Catalysed by diacylglycerol kinase (ATP): RTCIAT899_CH10360.
* Digalactosyl-diacylglycerol => 1,2-Diacyl-3-beta-D-galactosyl-sn-glycerol. Digalactosyl-diacylglycerol + H2O <=> 1,2-Diacyl-3-beta-D-galactosyl-sn-glycerol + D-Galactose (R04470, EC 3.2.1.22). Catalysed by alpha-galactosidase: RTCIAT899_PC07200, RTCIAT899_PC07225.
* 1,2-Diacyl-sn-glycerol => 1,2-Diacyl-3-alpha-D-glucosyl-sn-glycerol. UDP-glucose + 1,2-Diacyl-sn-glycerol <=> UDP + 1,2-Diacyl-3-alpha-D-glucosyl-sn-glycerol (R10850, EC 2.4.1.337). Catalysed by 1,2-diacylglycerol 3-alpha-glucosyltransferase/glucuronosyltransferase: RTCIAT899_CH13100.
* Glycerone => Glycerone phosphate. Phosphoenolpyruvate + Glycerone <=> Pyruvate + Glycerone phosphate (R01012, EC 2.7.1.121). Catalysed by phosphoenolpyruvate---glycerone phosphotransferase subunit DhaK: RTCIAT899_PA00885, RTCIAT899_PC04800; phosphoenolpyruvate---glycerone phosphotransferase subunit DhaL: RTCIAT899_PA00890, RTCIAT899_PC04795.
* D-Glyceraldehyde <=> D-Glycerate. D-Glyceraldehyde + NAD+ + H2O <=> D-Glycerate + NADH + H+ (R01752, EC 1.2.1.3). Catalysed by aldehyde dehydrogenase (NAD+): RTCIAT899_PC00075, RTCIAT899_PC01250, RTCIAT899_PC06200, RTCIAT899_PC08335.
* D-Glycerate => 2-Phospho-D-glycerate. D-Glycerate + ATP <=> 2-Phospho-D-glycerate + ADP (R08572, EC 2.7.1.165). Catalysed by glycerate 2-kinase: RTCIAT899_CH14335, RTCIAT899_PC01455.
* Glycerol <=> D-Glyceraldehyde. Glycerol + NADP+ <=> D-Glyceraldehyde + NADPH + H+ (R01041, EC 1.1.1.2). Catalysed by alcohol dehydrogenase (NADP+): RTCIAT899_CH10905.
* Acyl-[acyl-carrier protein] => Acyl phosphate. Acyl-[acyl-carrier protein] + Orthophosphate <=> Acyl phosphate + Acyl-carrier protein (R12240, EC 2.3.1.274). Catalysed by phosphate acyltransferase: plsX (RTCIAT899_CH06525).
